DNA damage response > base excision repair (BER) > uracil repair DNA glycosylase (UNG)
Micromonas commoda, MapMan bin assignment (PLAZA 5.0)

Identifier: 14.5.9
Parent bin: DNA damage response > base excision repair (BER)

Genes assigned to this bin (1):
- MCO16G090
